L-serine biosynthesis in Sphingomonas desiccabilis

Class: Amino-acid biosynthesis. Proteins placed by automatic annotation (unreviewed entries).

Sub-pathway: L-serine from 3-phospho-D-glycerate
Step 1 of 3: phosphoglycerate dehydrogenase (EC 1.1.1.95); 2-oxoglutarate reductase (EC 1.1.1.399). Genes: EO081_14510 (A0A4Q2IRB9)
  (2R)-3-phosphoglycerate + NAD(+) = 3-phosphooxypyruvate + NADH + H(+) [RHEA:12641]
  (R)-2-hydroxyglutarate + NAD(+) = 2-oxoglutarate + NADH + H(+) [RHEA:49612]
Step 2 of 3: phosphoserine transaminase (EC 2.6.1.52). Genes: EO081_14505 (A0A4Q2IQQ7)
  O-phospho-L-serine + 2-oxoglutarate = 3-phosphooxypyruvate + L-glutamate [RHEA:14329]
Step 3 of 3: phosphoserine phosphatase (EC 3.1.3.3). Genes: serB (EO081_03770, A0A4Q2IW17)
  O-phospho-D-serine + H2O = D-serine + phosphate [RHEA:24873]
  O-phospho-L-serine + H2O = L-serine + phosphate [RHEA:21208]
